L-isoleucine biosynthesis in Devosia aurantiaca

Class: Amino-acid biosynthesis. Proteins placed by automatic annotation (unreviewed entries).

Sub-pathway: 2-oxobutanoate from L-threonine
Step 1 of 1: threonine ammonia-lyase (EC 4.3.1.19). Genes: ilvA (G5575_12970, A0A6M1STB3)
  L-threonine = 2-oxobutanoate + NH4(+) [RHEA:22108]

Sub-pathway: 2-oxobutanoate from pyruvate
Step 1 of 3: (R)-citramalate synthase (EC 2.3.3.21). Genes: G5575_14740 (A0A6M1SNF4)
  pyruvate + acetyl-CoA + H2O = (3R)-citramalate + CoA + H(+) [RHEA:19045]

Sub-pathway: L-isoleucine from 2-oxobutanoate
Step 1 of 4: acetolactate synthase (EC 2.2.1.6). Genes: G5575_10405 (A0A6M1SNB4), ilvN (G5575_10400, A0A6M1SS46)
  2 pyruvate + H(+) = (2S)-2-acetolactate + CO2 [RHEA:25249]
Step 2 of 4: ketol-acid reductoisomerase (NADP(+)) (EC 1.1.1.86); ketol-acid reductoisomerase [NAD(P)(+)] (EC 1.1.1.383). Genes: ilvC (G5575_10350, A0A6M1SNA7)
  (2R)-2,3-dihydroxy-3-methylbutanoate + NADP(+) = (2S)-2-acetolactate + NADPH + H(+) [RHEA:22068]
  (2R,3R)-2,3-dihydroxy-3-methylpentanoate + NADP(+) = (S)-2-ethyl-2-hydroxy-3-oxobutanoate + NADPH + H(+) [RHEA:13493]
Step 3 of 4: dihydroxy-acid dehydratase (EC 4.2.1.9). Genes: ilvD (G5575_00110, A0A6M1SLY0)
  (2R,3R)-2,3-dihydroxy-3-methylpentanoate = (S)-3-methyl-2-oxopentanoate + H2O [RHEA:27694]
  (2R)-2,3-dihydroxy-3-methylbutanoate = 3-methyl-2-oxobutanoate + H2O [RHEA:24809]
